Ligases: forming carbon-carbon bonds (EC 6.4) in the metabolic network rhea_ARATH of Arabidopsis thaliana (Mouse-ear cress)

- acetyl-CoA carboxylase: hydrogencarbonate + acetyl-CoA + ATP <=> malonyl-CoA + ADP + H(+) + phosphate [generic compartment 1]. Genes: ACC1 or ACC2. EC 6.4.1.2
- methylcrotonoyl-CoA carboxylase: hydrogencarbonate + 3-methylbut-2-enoyl-CoA + ATP <=> ADP + 3-methyl-(2E)-glutaconyl-CoA + H(+) + phosphate [generic compartment 1]. Genes: MCCA or MCCB. EC 6.4.1.4
